D-glucarate degradation in Rhizobium esperanzae

Class: Carbohydrate acid metabolism. Proteins placed by automatic annotation (unreviewed entries).

Sub-pathway: 2,5-dioxopentanoate from D-glucarate
Step 2 of 2: 5-dehydro-4-deoxyglucarate dehydratase (EC 4.2.1.41). Genes: GGE15_006237 (A0A7W6UTH9), GGE15_000381 (A0A7W6XUR9)
  5-dehydro-4-deoxy-D-glucarate + H(+) = 2,5-dioxopentanoate + CO2 + H2O [RHEA:24608]
